Organism: Balneicella halophila. Proteins placed by automatic annotation (unreviewed entries).

Sub-pathway: alpha-ribazole from 5,6-dimethylbenzimidazole
Step 1 of 2: nicotinate-nucleotide--dimethylbenzimidazole phosphoribosyltransferase (EC 2.4.2.21). Genes: cobT (C7377_0997, A0A7L4UPE6)
  5,6-dimethylbenzimidazole + nicotinate beta-D-ribonucleotide = alpha-ribazole 5'-phosphate + nicotinate + H(+) [RHEA:11196]

Pathway: alpha-ribazole biosynthesis (nucleoside biosynthesis) in Balneicella halophila.
